Phospholipid metabolism in Acholeplasma brassicae

Class: Lipid metabolism. Proteins placed by automatic annotation (unreviewed entries).

Member: acyl phosphate:glycerol-3-phosphate acyltransferase (EC 2.3.1.275). Genes: plsY (BN85308800, U4KNP5)
  an acyl phosphate + sn-glycerol 3-phosphate = a 1-acyl-sn-glycero-3-phosphate + phosphate [RHEA:34075]
Member: phosphate acyltransferase (EC 2.3.1.274). Genes: plsX (BN85303540, U4KML3)
  a fatty acyl-[ACP] + phosphate = an acyl phosphate + holo-[ACP] [RHEA:42292]
